Chromatin organisation > post-translational histone modification > histone lysine methylation > JmjC group histone demethylase activities > histone demethylase (PKDM9)
Utricularia gibba, MapMan bin assignment (PLAZA 5.0)

Identifier: 12.3.3.8.6
Parent bin: Chromatin organisation > post-translational histone modification > histone lysine methylation > JmjC group histone demethylase activities

Genes assigned to this bin (2):
- unitig_26.g9676
- unitig_37.g12607
